UMP biosynthesis via de novo pathway in Cinara cedri

Class: Pyrimidine metabolism. Proteins placed by automatic annotation (unreviewed entries).

Sub-pathway: (S)-dihydroorotate from bicarbonate
Step 1 of 3: carbamoyl-phosphate synthase (glutamine-hydrolyzing) (EC 6.3.5.5); carbamoyl-phosphate synthase (ammonia) (EC 6.3.4.16). Genes: CINCED_3A011617 (A0A5E4MSI4)
  hydrogencarbonate + L-glutamine + 2 ATP + H2O = carbamoyl phosphate + L-glutamate + 2 ADP + phosphate + 2 H(+) [RHEA:18633]
  hydrogencarbonate + NH4(+) + 2 ATP = carbamoyl phosphate + 2 ADP + phosphate + 2 H(+) [RHEA:18029]
Step 2 of 3: aspartate carbamoyltransferase (EC 2.1.3.2). Genes: CINCED_3A019217 (A0A5E4MYD0)
  carbamoyl phosphate + L-aspartate = N-carbamoyl-L-aspartate + phosphate + H(+) [RHEA:20013]
Step 2 of 3: aspartate carbamoyltransferase (EC 2.1.3.2); carbamoyl-phosphate synthase (glutamine-hydrolyzing) (EC 6.3.5.5); dihydroorotase (EC 3.5.2.3); carbamoyl-phosphate synthase (ammonia) (EC 6.3.4.16); glutaminase (EC 3.5.1.2). Genes: CINCED_3A022749 (A0A5E4MGG6)
  carbamoyl phosphate + L-aspartate = N-carbamoyl-L-aspartate + phosphate + H(+) [RHEA:20013]
  hydrogencarbonate + L-glutamine + 2 ATP + H2O = carbamoyl phosphate + L-glutamate + 2 ADP + phosphate + 2 H(+) [RHEA:18633]
  (S)-dihydroorotate + H2O = N-carbamoyl-L-aspartate + H(+) [RHEA:24296]
  hydrogencarbonate + NH4(+) + 2 ATP = carbamoyl phosphate + 2 ADP + phosphate + 2 H(+) [RHEA:18029]
  L-glutamine + H2O = L-glutamate + NH4(+) [RHEA:15889]

Sub-pathway: orotate from (S)-dihydroorotate (quinone route)
Step 1 of 1: dihydroorotate dehydrogenase (quinone) (EC 1.3.5.2). Genes: CINCED_3A003036 (A0A5E4M9C6)
  (S)-dihydroorotate + a quinone = orotate + a quinol [RHEA:30187]

Sub-pathway: UMP from orotate
Step 2 of 2: orotidine-5'-phosphate decarboxylase (EC 4.1.1.23). Genes: CINCED_3A019493 (A0A5E4MM44), CINCED_3A012432 (A0A5E4N7J6)
  orotidine 5'-phosphate + H(+) = UMP + CO2 [RHEA:11596]
